Organism: Monodon monoceros. Proteins placed by automatic annotation (unreviewed entries).

Sub-pathway: (R)-mevalonate from acetyl-CoA
Step 2 of 3: hydroxymethylglutaryl-CoA synthase (EC 2.3.3.10). Genes: ENSMMNG00015002762.1 (A0A8C6AQP3), HMGCS1 (A0A8C6AVW2)
  acetoacetyl-CoA + acetyl-CoA + H2O = (3S)-3-hydroxy-3-methylglutaryl-CoA + CoA + H(+) [RHEA:10188]
Step 3 of 3: hydroxymethylglutaryl-CoA reductase (NADPH) (EC 1.1.1.34). Genes: HMGCR (A0A8C6B524)
  (R)-mevalonate + 2 NADP(+) + CoA = (3S)-3-hydroxy-3-methylglutaryl-CoA + 2 NADPH + 2 H(+) [RHEA:15989]

Pathway: (R)-mevalonate biosynthesis (metabolic intermediate biosynthesis) in Monodon monoceros.
